# Sulfur metabolism - Stygiolobus azoricus
KEGG pathway sazo00920
Organism: Stygiolobus azoricus (Prokaryotes > Archaea > Thermoproteota > Stygiolobus)
Projected from a reference pathway through KEGG orthologs, so not all of it need apply to this organism.
Class: Metabolism > Energy metabolism

Sulfur is an essential element for life and the metabolism of organic sulfur compounds plays an important role in the global sulfur cycle. Sulfur occurs in various oxidation states ranging from +6 in sulfate to -2 in sulfide (H2S). Sulfate reduction can occur in both an energy consuming assimilatory pathway and an energy producing dissimilatory pathway. The assimilatory pathway, which is found in a wide range of organisms, produces reduced sulfur compounds for the biosynthesis of S-containing amino acids and does not lead to direct excretion of sulfide. In the dissimilatory pathway, which is restricted to obligatory anaerobic bacterial and archaeal lineages, sulfate (or sulfur) is the terminal electron acceptor of the respiratory chain producing large quantities of inorganic sulfide. Both pathways start from the activation of sulfate by reaction with ATP to form adenylyl sulfate (APS). In the assimilatory pathway APS is converted to 3'-phosphoadenylyl sulfate (PAPS) and then reduced to sulfite, and sulfite is further reduced to sulfide by the assimilatory sulfite reductase. In the dissimilatory pathway APS is directly reduced to sulfite, and sulfite is further reduced to sulfide by the dissimilatory sulfite reductase. The capacity for oxidation of sulfur is quite widespread among bacteria and archaea, comprising phototrophs and chemolithoautotrophs. The SOX (sulfur-oxidation) system is a well-known sulfur oxidation pathway and is found in both photosynthetic and non-photosynthetic sulfur-oxidizing bacteria. Green sulfur bacteria and purple sulfur bacteria carry out anoxygenic photosynthesis with reduced sulfur compounds such as sulfide and elemental sulfur, as well as thiosulfate (in some species with the SOX system), as the electron donor for photoautotrophic growth. In some chemolithoautotrophic sulfur oxidizers (such as Thiobacillus denitrificans), it has been suggested that dissimilatory sulfur reduction enzymes operate in the reverse direction, forming a sulfur oxidation pathway from sulfite to APS and then to sulfate.

## Reactions
  Thiosulfate => Tetrathionate. 2 Thiosulfate + Decylubiquinone <=> Tetrathionate + Decylubiquinol (R07177, EC 1.8.5.2). Catalysed by thiosulfate dehydrogenase (quinone) small subunit: D1868_10790; thiosulfate dehydrogenase (quinone) large subunit: D1868_10795.
  Sulfur => Hydrogen sulfide. Sulfur + Reduced acceptor <=> Hydrogen sulfide + Acceptor (R03533). Catalysed by sulfur reductase molybdopterin subunit: D1868_07370; sulfur reductase FeS subunit: D1868_07375; sulfur reductase membrane anchor: D1868_07380.
  O-Succinyl-L-homoserine + Hydrogen sulfide => Succinate + L-Homocysteine. O-Succinyl-L-homoserine + Hydrogen sulfide <=> L-Homocysteine + Succinate (R01288, EC 2.5.1.48). Catalysed by cystathionine gamma-synthase: D1868_10330.
  Hydrogen sulfide => Polysulfide. n Hydrogen sulfide + n Quinone <=> Polysulfide + n Hydroquinone (R10152, EC 1.8.5.4). Catalysed by sulfide:quinone oxidoreductase: D1868_00140, D1868_00460, D1868_00520, D1868_08905.
  Sulfur => Hydrogen sulfide. Hydrogen sulfide + NAD+ <=> Sulfur + NADH + H+ (R10419, EC 1.8.1.18). Catalysed by CoA-dependent NAD(P)H sulfur oxidoreductase: D1868_08100.
  Sulfur => Hydrogen sulfide. Hydrogen sulfide + NADP+ <=> Sulfur + NADPH + H+ (R10438, EC 1.8.1.18). Catalysed by CoA-dependent NAD(P)H sulfur oxidoreductase: D1868_08100.

## Modules complete in this genome
  Sulfur reduction, sulfur => sulfide (M00986)
